Cell wall organisation > cutin and suberin > cuticular lipid formation > alkane-forming pathway > CER1-CER3 alkane-forming complex > aldehyde decarbonylase component CER1
Secale cereale, MapMan bin assignment (PLAZA 5.0)

Identifier: 21.9.1.7.1.1
Parent bin: Cell wall organisation > cutin and suberin > cuticular lipid formation > alkane-forming pathway > CER1-CER3 alkane-forming complex

Genes assigned to this bin (9):
- GWHGASIY002079
- GWHGASIY032183
- GWHGASIY035361
- GWHGASIY009952
- GWHGASIY012241
- GWHGASIY002078
- GWHGASIY021755
- GWHGASIY009951
- GWHGASIY009953
